Pathway: Phagosome - Bicyclus anynana (squinting bush brown)
KEGG pathway bany04145
Organism: Bicyclus anynana (squinting bush brown) (Eukaryotes > Animals > Insects > Lepidoptera)
The steps and any description are KEGG's general ones. This genome's genes are matched to them by orthology.
Class: Cellular Processes > Transport and catabolism

[Interactions and regulation (reference wiring, genes placed by orthology)]
- Rab5 binds Pi3K59F.

[Genes]
- Syx7 (112054305): syntaxin-7 [K13813]
- 112049885: actin-5C [K05692]
- A3 (112049886): actin, cytoplasmic A3a [K05692]
- A1 (112052361): actin, muscle [K05692]
- Syx18 (112050141): syntaxin-18 [K08492]
- Sec22 (112051406): vesicle-trafficking protein SEC22b-B [K08517]
- Rab5 (112049326): ras-related protein Rab-5B isoform X1 [K07888]
- Pi3K59F (112049315): phosphatidylinositol 3-kinase catalytic subunit type 3 [K00914; EC 2.7.1.137]
- Hrs (112049063): hepatocyte growth factor-regulated tyrosine kinase substrate isoform X1 [K12182]
- 112047593: V-type proton ATPase catalytic subunit [K02145; EC 7.1.2.2]
- Vha55 (112052614): V-type proton ATPase subunit [K02147]
- Vha44 (112047343): V-type proton ATPase subunit [K02148]
